# Manes.07G142500 targets

Organism: Manihot esculenta
Source: PlantRegMap
Method: promoter motif matches that lie in conserved elements or pass the FunTFBS conservation filter

Targets with a functional binding site (FunTFBS) (9):
Manes.02G160900 Manes.09G025400 Manes.08G060800 Manes.07G114000 Manes.12G006900 Manes.16G015000 Manes.09G043600 Manes.01G182100 Manes.10G021600

Targets with a motif in a conserved element (47):
Manes.18G040300, Manes.03G079200, Manes.12G106900, Manes.12G045100, Manes.02G027900, Manes.05G175700, Manes.02G152200, Manes.11G130900, Manes.S076400, Manes.S045200, Manes.01G272100, Manes.15G160600, Manes.05G118500, Manes.17G024700, Manes.05G176800, Manes.12G071800, Manes.01G005500, Manes.02G199800, Manes.01G263400, Manes.05G136400, Manes.15G053000, Manes.07G130100, Manes.08G035300, Manes.05G123400, Manes.04G034600,
Manes.05G029500, Manes.03G167000, Manes.14G129000, Manes.17G024900, Manes.02G047600, Manes.14G014300, Manes.08G054900, Manes.03G064000, Manes.01G089800, Manes.13G143500, Manes.12G141600, Manes.03G039000, Manes.01G252400, Manes.08G078900, Manes.12G116000, Manes.15G047500, Manes.12G110900, Manes.01G057100, Manes.15G148800, Manes.11G137200, Manes.08G025100, Manes.15G004500
